A KEGG organism pathway
Organism: Phreatobacter stygius (Prokaryotes > Bacteria > Alphaproteobacteria > Phreatobacter)
Projected from a reference pathway through KEGG orthologs, so not all of it need apply to this organism.

Reaction sequence 1
(1) Pyruvate + Thiamin diphosphate => 2-(alpha-Hydroxyethyl)thiamine diphosphate. Pyruvate + Thiamin diphosphate <=> 2-(alpha-Hydroxyethyl)thiamine diphosphate + CO2 (R00014, EC 1.2.4.1). Catalysed by pyruvate dehydrogenase E1 component subunit alpha: pdhA (E8M01_30710); pyruvate dehydrogenase E1 component subunit beta: E8M01_30720; pyruvate dehydrogenase E1 component: E8M01_13180.
(2) 2-(alpha-Hydroxyethyl)thiamine diphosphate + Enzyme N6-(lipoyl)lysine <=> [Dihydrolipoyllysine-residue acetyltransferase] S-acetyldihydrolipoyllysine + Thiamin diphosphate (R03270, EC 1.2.4.1). Catalysed by pyruvate dehydrogenase E1 component subunit alpha: pdhA; pyruvate dehydrogenase E1 component subunit beta: E8M01_30720; pyruvate dehydrogenase E1 component: E8M01_13180.
(3) [Dihydrolipoyllysine-residue acetyltransferase] S-acetyldihydrolipoyllysine => Acetyl-CoA + Enzyme N6-(dihydrolipoyl)lysine. Acetyl-CoA + Enzyme N6-(dihydrolipoyl)lysine <=> CoA + [Dihydrolipoyllysine-residue acetyltransferase] S-acetyldihydrolipoyllysine (R02569, EC 2.3.1.12). Catalysed by pyruvate dehydrogenase E2 component (dihydrolipoyllysine-residue acetyltransferase): E8M01_30730.
Alternative to steps 1-3: Pyruvate => Acetyl-CoA. Pyruvate + CoA + NAD+ <=> Acetyl-CoA + CO2 + NADH + H+ (R00209, EC 1.2.1.104). Catalysed by pyruvate dehydrogenase E1 component subunit alpha: pdhA; pyruvate dehydrogenase E1 component subunit beta: E8M01_30720; pyruvate dehydrogenase E1 component: E8M01_13180; dihydrolipoyl dehydrogenase: lpdA (E8M01_07115), E8M01_19015, lpdA (E8M01_30745); pyruvate dehydrogenase E2 component (dihydrolipoyllysine-residue acetyltransferase): E8M01_30730.
(4) Enzyme N6-(dihydrolipoyl)lysine <=> Enzyme N6-(lipoyl)lysine. Enzyme N6-(dihydrolipoyl)lysine + NAD+ <=> Enzyme N6-(lipoyl)lysine + NADH + H+ (R07618, EC 1.8.1.4). Catalysed by dihydrolipoyl dehydrogenase: lpdA, E8M01_19015.

Reaction sequence 2
(1) Octanoyl-[acp] => [Lipoyl-carrier protein E2]-N6-octanoyl-L-lysine. Octanoyl-[acp] + Lipoyl-carrier protein E2 <=> [Lipoyl-carrier protein E2]-N6-octanoyl-L-lysine + Acyl-carrier protein (R12427, EC 2.3.1.181). Catalysed by lipoyl(octanoyl) transferase: lipB (E8M01_30070).
(2) [Lipoyl-carrier protein E2]-N6-octanoyl-L-lysine => Enzyme N6-(dihydrolipoyl)lysine. [Lipoyl-carrier protein E2]-N6-octanoyl-L-lysine + [Fe-S] cluster scaffold protein carrying a [4Fe-4S]2+ cluster + 2 S-Adenosyl-L-methionine + 2 Reduced [2Fe-2S] ferredoxin + 8 H+ <=> Enzyme N6-(dihydrolipoyl)lysine + [Fe-S] cluster scaffold protein + 2 Hydrogen sulfide + 4 Fe2+ + 2 L-Methionine + 2 5'-Deoxyadenosine + 2 Oxidized [2Fe-2S] ferredoxin (R12423, EC 2.8.1.8). Catalysed by lipoyl synthase: lipA (E8M01_31595).
(3) From the substrate of step 1: Octanoyl-[acp] => [Glycine cleavage system H]-N6-octanoyl-L-lysine. Octanoyl-[acp] + Glycine cleavage system H <=> [Glycine cleavage system H]-N6-octanoyl-L-lysine + Acyl-carrier protein (R12428, EC 2.3.1.181). Catalysed by lipoyl(octanoyl) transferase: lipB.
(4) [Glycine cleavage system H]-N6-octanoyl-L-lysine => Dihydrolipoylprotein. [Glycine cleavage system H]-N6-octanoyl-L-lysine + [Fe-S] cluster scaffold protein carrying a [4Fe-4S]2+ cluster + 2 S-Adenosyl-L-methionine + 2 Reduced [2Fe-2S] ferredoxin + 8 H+ <=> Dihydrolipoylprotein + [Fe-S] cluster scaffold protein + 2 Hydrogen sulfide + 4 Fe2+ + 2 L-Methionine + 2 5'-Deoxyadenosine + 2 Oxidized [2Fe-2S] ferredoxin (R12424, EC 2.8.1.8). Catalysed by lipoyl synthase: lipA.

Reaction sequence 3
(1) Glycine + Lipoylprotein <=> [Protein]-S8-aminomethyldihydrolipoyllysine + CO2 (R03425, EC 1.4.4.2). Catalysed by glycine cleavage system P protein (glycine dehydrogenase) subunit 1: E8M01_21770; glycine cleavage system P protein (glycine dehydrogenase) subunit 2: E8M01_21775.
(2) [Protein]-S8-aminomethyldihydrolipoyllysine + Tetrahydrofolate <=> Dihydrolipoylprotein + 5,10-Methylenetetrahydrofolate + Ammonia (R04125, EC 2.1.2.10). Catalysed by glycine cleavage system T protein (aminomethyltransferase): gcvT (E8M01_21755).
(3) Dihydrolipoylprotein <=> Lipoylprotein. Dihydrolipoylprotein + NAD+ <=> Lipoylprotein + NADH + H+ (R03815, EC 1.8.1.4). Catalysed by dihydrolipoyl dehydrogenase: lpdA, E8M01_19015.
(4) From the substrate of step 2: Glycine + Tetrahydrofolate => Ammonia + 5,10-Methylenetetrahydrofolate. Glycine + Tetrahydrofolate + NAD+ <=> 5,10-Methylenetetrahydrofolate + Ammonia + CO2 + NADH + H+ (R01221, EC 1.4.1.27). Catalysed by glycine cleavage system P protein (glycine dehydrogenase) subunit 1: E8M01_21770; glycine cleavage system P protein (glycine dehydrogenase) subunit 2: E8M01_21775; dihydrolipoyl dehydrogenase: lpdA, E8M01_19015; glycine cleavage system T protein (aminomethyltransferase): gcvT; glycine cleavage system H protein: gcvH (E8M01_21760).

Further reactions
Links Enzyme N6-(dihydrolipoyl)lysine + 2-Methylpropanoyl-CoA and [Dihydrolipoyllysine-residue (2-methylpropanoyl)transferase] S-(2-methylpropanoyl)dihydrolipoyllysine. 2-Methylpropanoyl-CoA + Enzyme N6-(dihydrolipoyl)lysine <=> CoA + [Dihydrolipoyllysine-residue (2-methylpropanoyl)transferase] S-(2-methylpropanoyl)dihydrolipoyllysine (R02662, EC 2.3.1.168). Catalysed by 2-oxoisovalerate dehydrogenase E2 component (dihydrolipoyl transacylase): E8M01_07110.
Links Enzyme N6-(dihydrolipoyl)lysine + (S)-2-Methylbutanoyl-CoA and [Dihydrolipoyllysine-residue (2-methylpropanoyl)transferase] S-(2-methylbutanoyl)dihydrolipoyllysine. (S)-2-Methylbutanoyl-CoA + Enzyme N6-(dihydrolipoyl)lysine <=> CoA + [Dihydrolipoyllysine-residue (2-methylpropanoyl)transferase] S-(2-methylbutanoyl)dihydrolipoyllysine (R03174, EC 2.3.1.168). Catalysed by 2-oxoisovalerate dehydrogenase E2 component (dihydrolipoyl transacylase): E8M01_07110.
Links Enzyme N6-(dihydrolipoyl)lysine + 3-Methylbutanoyl-CoA and [Dihydrolipoyllysine-residue (2-methylpropanoyl)transferase] S-(3-methylbutanoyl)dihydrolipoyllysine. 3-Methylbutanoyl-CoA + Enzyme N6-(dihydrolipoyl)lysine <=> CoA + [Dihydrolipoyllysine-residue (2-methylpropanoyl)transferase] S-(3-methylbutanoyl)dihydrolipoyllysine (R04097, EC 2.3.1.168). Catalysed by 2-oxoisovalerate dehydrogenase E2 component (dihydrolipoyl transacylase): E8M01_07110.
2-Oxoglutarate + Thiamin diphosphate => 3-Carboxy-1-hydroxypropyl-ThPP. 2-Oxoglutarate + Thiamin diphosphate <=> 3-Carboxy-1-hydroxypropyl-ThPP + CO2 (R00621, EC 1.2.4.2). Catalysed by 2-oxoglutarate dehydrogenase E1 component: E8M01_19040.
3-Carboxy-1-hydroxypropyl-ThPP + Enzyme N6-(lipoyl)lysine <=> [Dihydrolipoyllysine-residue succinyltransferase] S-succinyldihydrolipoyllysine + Thiamin diphosphate (R03316, EC 1.2.4.2). Catalysed by 2-oxoglutarate dehydrogenase E1 component: E8M01_19040.
Links Thiamin diphosphate + 3-Methyl-2-oxobutanoic acid and 2-Methyl-1-hydroxypropyl-ThPP. 3-Methyl-2-oxobutanoic acid + Thiamin diphosphate <=> 2-Methyl-1-hydroxypropyl-ThPP + CO2 (R07599, EC 1.2.4.4). Catalysed by 2-oxoisovalerate dehydrogenase E1 component subunit alpha: E8M01_07100; 2-oxoisovalerate dehydrogenase E1 component subunit beta: E8M01_07105.
Links 2-Methyl-1-hydroxypropyl-ThPP + Enzyme N6-(lipoyl)lysine and Thiamin diphosphate + [Dihydrolipoyllysine-residue (2-methylpropanoyl)transferase] S-(2-methylpropanoyl)dihydrolipoyllysine. 2-Methyl-1-hydroxypropyl-ThPP + Enzyme N6-(lipoyl)lysine <=> [Dihydrolipoyllysine-residue (2-methylpropanoyl)transferase] S-(2-methylpropanoyl)dihydrolipoyllysine + Thiamin diphosphate (R07600, EC 1.2.4.4). Catalysed by 2-oxoisovalerate dehydrogenase E1 component subunit alpha: E8M01_07100; 2-oxoisovalerate dehydrogenase E1 component subunit beta: E8M01_07105.
Links Thiamin diphosphate + 4-Methyl-2-oxopentanoate and 3-Methyl-1-hydroxybutyl-ThPP. 4-Methyl-2-oxopentanoate + Thiamin diphosphate <=> 3-Methyl-1-hydroxybutyl-ThPP + CO2 (R07601, EC 1.2.4.4). Catalysed by 2-oxoisovalerate dehydrogenase E1 component subunit alpha: E8M01_07100; 2-oxoisovalerate dehydrogenase E1 component subunit beta: E8M01_07105.
Links 3-Methyl-1-hydroxybutyl-ThPP + Enzyme N6-(lipoyl)lysine and Thiamin diphosphate + [Dihydrolipoyllysine-residue (2-methylpropanoyl)transferase] S-(3-methylbutanoyl)dihydrolipoyllysine. 3-Methyl-1-hydroxybutyl-ThPP + Enzyme N6-(lipoyl)lysine <=> [Dihydrolipoyllysine-residue (2-methylpropanoyl)transferase] S-(3-methylbutanoyl)dihydrolipoyllysine + Thiamin diphosphate (R07602, EC 1.2.4.4). Catalysed by 2-oxoisovalerate dehydrogenase E1 component subunit alpha: E8M01_07100; 2-oxoisovalerate dehydrogenase E1 component subunit beta: E8M01_07105.
Links Thiamin diphosphate + (S)-3-Methyl-2-oxopentanoic acid and 2-Methyl-1-hydroxybutyl-ThPP. (S)-3-Methyl-2-oxopentanoic acid + Thiamin diphosphate <=> 2-Methyl-1-hydroxybutyl-ThPP + CO2 (R07603, EC 1.2.4.4). Catalysed by 2-oxoisovalerate dehydrogenase E1 component subunit alpha: E8M01_07100; 2-oxoisovalerate dehydrogenase E1 component subunit beta: E8M01_07105.
Links 2-Methyl-1-hydroxybutyl-ThPP + Enzyme N6-(lipoyl)lysine and Thiamin diphosphate + [Dihydrolipoyllysine-residue (2-methylpropanoyl)transferase] S-(2-methylbutanoyl)dihydrolipoyllysine. 2-Methyl-1-hydroxybutyl-ThPP + Enzyme N6-(lipoyl)lysine <=> [Dihydrolipoyllysine-residue (2-methylpropanoyl)transferase] S-(2-methylbutanoyl)dihydrolipoyllysine + Thiamin diphosphate (R07604, EC 1.2.4.4). Catalysed by 2-oxoisovalerate dehydrogenase E1 component subunit alpha: E8M01_07100; 2-oxoisovalerate dehydrogenase E1 component subunit beta: E8M01_07105.
[Dihydrolipoyllysine-residue succinyltransferase] S-glutaryldihydrolipoyllysine => Enzyme N6-(dihydrolipoyl)lysine + Glutaryl-CoA. Glutaryl-CoA + Enzyme N6-(dihydrolipoyl)lysine <=> CoA + [Dihydrolipoyllysine-residue succinyltransferase] S-glutaryldihydrolipoyllysine (R02571, EC 2.3.1.61). Catalysed by 2-oxoglutarate dehydrogenase E2 component (dihydrolipoamide succinyltransferase): odhB (E8M01_19035).
[Dihydrolipoyllysine-residue succinyltransferase] S-succinyldihydrolipoyllysine => Succinyl-CoA + Enzyme N6-(dihydrolipoyl)lysine. Succinyl-CoA + Enzyme N6-(dihydrolipoyl)lysine <=> CoA + [Dihydrolipoyllysine-residue succinyltransferase] S-succinyldihydrolipoyllysine (R02570, EC 2.3.1.61). Catalysed by 2-oxoglutarate dehydrogenase E2 component (dihydrolipoamide succinyltransferase): odhB.

The pathway described above: Lipoic acid metabolism - Phreatobacter stygius
KEGG pathway pstg00785
Class: Metabolism > Metabolism of cofactors and vitamins

Modules complete in this genome
Glycine cleavage system (M00621)
Pyruvate oxidation, pyruvate => acetyl-CoA (M00307)
Lipoic acid biosynthesis, plants and bacteria, octanoyl-ACP => dihydrolipoyl-E2/H (M00881)
